Amino acid metabolism > degradation > aromatic amino acid > tyrosine > homogentisate dioxygenase
Salvia bowleyana, MapMan bin assignment (PLAZA 5.0)

Identifier: 4.2.8.4.2
Parent bin: Amino acid metabolism > degradation > aromatic amino acid > tyrosine

Genes assigned to this bin (1):
- SalBow8G4076
